Valine, leucine and isoleucine degradation in Candidatus Nanosynbacter featherlites
Subsystem of 2572088.3 (emmamglass/ProbioticsAndWomensHealth), a genome-scale metabolic model of Candidatus Nanosynbacter featherlites. It holds 5 reactions and 1 gene.
The model file names no subsystems; reactions are grouped by the subsystem or pathway that their identifiers have in BiGG, VMH, KEGG or MetaCyc, so a group may be only a fragment of its pathway.
Gene identifiers with a prefix, such as dex:HWD60_13890, appear to be sequence matches in KEGG and can belong to other species.

1. (S)-3-Hydroxyisobutyryl-CoA hydro-lyase, EC 4.2.1.17
   Methacrylyl-CoA + H2O <=> (S)-3-Hydroxyisobutyryl-CoA  (cytosol)
   Genes: dex:HWD60_13890

2. Unsaturated Acyl-Coa Hydratase, EC 4.2.1.17
   2-methyl-3-hydroxy-butyryl-CoA <=> Tiglyl-CoA + H2O  (cytosol)
   Genes: dex:HWD60_13890

3. L-leucine:NAD+ oxidoreductase(deaminating), EC 1.4.1.9
   L-Leucine + H2O + NAD <=> 4MOP + NADH + NH3 + H+  (cytosol)

4. Isovaleryl-Coa Dehydrogenase, EC 1.3.8.4, 1.3.99.10, 1.3.99.3
   Isovaleryl-CoA + FAD <=> FADH2 + Dimethylacryloyl-CoA  (cytosol)

5. Enoyl-Coa Hydratase, 3-Hydroxyisovaleryl-Coa Forming, EC 4.2.1.17
   Dimethylacryloyl-CoA + H2O <=> 3-Hydroxyisovaleryl-CoA  (cytosol)
   Genes: dex:HWD60_13890